Organism: Paragemmobacter kunshanensis. Proteins placed by automatic annotation (unreviewed entries).

Sub-pathway: FMN from riboflavin (ATP route)
Step 1 of 1: riboflavin kinase (EC 2.7.1.26); FAD synthase (EC 2.7.7.2). Genes: G5V65_06965 (A0A6M1TZI9)
  riboflavin + ATP = FMN + ADP + H(+) [RHEA:14357]
  FMN + ATP + H(+) = FAD + diphosphate [RHEA:17237]

Pathway: FMN biosynthesis (cofactor biosynthesis) in Paragemmobacter kunshanensis.
